Pathway: Two-component system - Thermococcus indicus
KEGG pathway tic02020
Organism: Thermococcus indicus (Prokaryotes > Archaea > Methanobacteriota > Thermococcus)
The steps and any description are KEGG's general ones. This genome's genes are matched to them by orthology.
Class: Environmental Information Processing > Signal transduction

Two-component signal transduction systems enable bacteria to sense, respond, and adapt to changes in their environment or in their intracellular state. Each two-component system consists of a sensor protein-histidine kinase (HK) and a response regulator (RR). In the prototypical two-component pathway, the sensor HK phosphorylates its own conserved His residue in response to a signal(s) in the environment. Subsequently, the phosphoryl group of HK is transferred onto a specific Asp residue on the RR. The activated RR can then effect changes in cellular physiology, often by regulating gene expression. Two-component pathways thus often enable cells to sense and respond to stimuli by inducing changes in transcription.

## Interactions and regulation (reference wiring, genes placed by orthology)
* Key: -> activation, -| inhibition, => induced expression, =| repressed expression, --- binding, -+- dissociation, ..> indirect effect, -/- lost interaction, ... state change.
* the complex of FH039_10095 [cheA] + FH039_00015 [mcp] group (FH039_00015 [mcp], FH039_02505 [mcp], FH039_02510 [mcp], FH039_07995 [mcp], FH039_10075 [mcp], FH039_10115 [mcp]) + FH039_10070 [cheW] -> FH039_10085 [cheY]; FH039_10090 [cheB] (phosphorylation)
* FH039_10090 [cheB] -| FH039_00015 [mcp] group (demethylation)
* FH039_10080 [cheR] -> FH039_00015 [mcp] group (methylation)

## Genes
* pstS (FH039_05370): phosphate ABC transporter substrate-binding protein PstS [K02040]
* FH039_10705: apo-citrate lyase phosphoribosyl-dephospho-CoA transferase [K05966; EC 2.4.2.52]
* FH039_11670: NADP-dependent malic enzyme [K00027; EC 1.1.1.38]
* FH039_03455: P-II family nitrogen regulator [K04751]
* glnA (FH039_01445): type I glutamate--ammonia ligase [K01915; EC 6.3.1.2]
* FH039_10775: thiolase domain-containing protein [K00626; EC 2.3.1.9]
* FH039_10080: protein-glutamate O-methyltransferase CheR [K00575; EC 2.1.1.80]
* FH039_00015: methyl-accepting chemotaxis protein [K03406]
* FH039_02505: HAMP domain-containing protein [K03406]
* FH039_02510: hypothetical protein [K03406]
* FH039_07995: methyl-accepting chemotaxis protein [K03406]
* FH039_10075: methyl-accepting chemotaxis protein [K03406]
* FH039_10115: HAMP domain-containing protein [K03406]
* FH039_10070: chemotaxis protein CheW [K03408]
* FH039_10095: chemotaxis protein CheA [K03407; EC 2.7.13.3]
* FH039_10085: response regulator [K03413]
* FH039_10090: chemotaxis response regulator protein-glutamate methylesterase [K03412; EC 3.1.1.61, 3.5.1.44]
* FH039_05730: UDP-N-acetylglucosamine 2-epimerase (non-hydrolyzing) [K01791; EC 5.1.3.14]
* FH039_05735: nucleotide sugar dehydrogenase [K02472; EC 1.1.1.336]
